A KEGG organism pathway
Organism: Collinsella stercoris (Prokaryotes > Bacteria > Actinomycetota > Collinsella)
Projected from a reference pathway through KEGG orthologs, so not all of it need apply to this organism.

## Genes
- LK434_05325: DNA-directed RNA polymerase subunit beta [K03043; EC 2.7.7.6]
- LK434_05320: DNA-directed RNA polymerase subunit beta' [K03046; EC 2.7.7.6]
- LK434_04980: DNA-directed RNA polymerase subunit alpha [K03040; EC 2.7.7.6]

This pathway is RNA polymerase - Collinsella stercoris.
KEGG pathway cstc03020
Class: Genetic Information Processing > Transcription
